One subsystem of Path2Models BMID000000142080, a genome-scale metabolic model of Borrelia crocidurae (strain Achema): 15 reactions and 14 genes.
The model assigns no subsystems; reactions are grouped by the KEGG pathway of their KEGG reaction, so a group may be only a fragment of its pathway. Arrows are two-way because the pipeline did not curate directions.

- D-fructofuranose 1,6-bisphosphate(4-) <-> D-glyceraldehyde 3-phosphate + glycerone phosphate in the intracellular. D-fructose-1,6-bisphosphate D-glyceraldehyde-3-phosphate-lyase (glycerone-phosphate-forming) (EC 4.1.2.13), encoded by Q7M_450.
- H(+) + NADH(2-) + 3-phosphonato-D-glyceroyl phosphate(4-) <-> D-glyceraldehyde 3-phosphate + NAD(+) + phosphate in the intracellular. D-glyceraldehyde-3-phosphate:NAD+ oxidoreductase (phosphorylating) (EC 1.2.1.12, 1.2.1.13, 1.2.1.59), encoded by Q7M_60.
- glycerone phosphate <-> D-glyceraldehyde 3-phosphate in the intracellular. D-glyceraldehyde-3-phosphate aldose-ketose-isomerase (EC 5.3.1.1), encoded by Q7M_58.
- H(+) + 3-phosphonato-D-glyceroyl phosphate(4-) + NADPH <-> NADP(+) + D-glyceraldehyde 3-phosphate + phosphate in the intracellular. D-glyceraldehyde-3-phosphate:NADP+ oxidoreductase (phosphorylating) (EC 1.2.1.13, 1.2.1.59), encoded by Q7M_60.
- H(+) + NADH(2-) + pyruvate <-> (S)-lactate + NAD(+) in the intracellular. (S)-Lactate:NAD+ oxidoreductase (EC 1.1.1.27), encoded by Q7M_92.
- pyruvate + ATP <-> H(+) + ADP + phosphoenolpyruvate in the intracellular. ATP:pyruvate 2-O-phosphotransferase (EC 2.7.1.40), encoded by Q7M_357 or Q7M_470.
- H2O + phosphoenolpyruvate <-> 2-phospho-D-glycerate in the intracellular. 2-phospho-D-glycerate hydro-lyase (phosphoenolpyruvate-forming) (EC 4.2.1.11), encoded by Q7M_345.
- 3-phospho-D-glycerate <-> 2-phospho-D-glycerate in the intracellular. 2-Phospho-D-glycerate 2,3-phosphomutase (EC 5.4.2.1, 5.4.2.4), encoded by Q7M_667.
- H(+) + D-fructofuranose 1,6-bisphosphate(4-) + ADP <-> ATP + beta-D-fructofuranose 6-phosphate(2-) in the intracellular. ATP:D-fructose-6-phosphate 1-phosphotransferase (EC 2.7.1.11), encoded by Q7M_738.
- H2O + D-fructofuranose 1,6-bisphosphate(4-) <-> beta-D-fructofuranose 6-phosphate(2-) + phosphate in the intracellular. D-Fructose-1,6-bisphosphate 1-phosphohydrolase (EC 3.1.3.11), encoded by Q7M_738.
- H(+) + AMP + D-fructofuranose 1,6-bisphosphate(4-) <-> ADP + beta-D-fructofuranose 6-phosphate(2-) in the intracellular. ADP:D-fructose-6-phosphate 1-phosphotransferase (EC 2.7.1.146), encoded by Q7M_738.
- 2 H(+) + alpha-D-glucose 6-phosphate(2-) + Protein histidine <-> D-glucopyranose + Protein N(pi)-phospho-L-histidine in the intracellular. Protein-N(pai)-phosphohistidine:sugar N(pai)-phosphotransferase (EC 2.7.1.69), encoded by Q7M_122 or Q7M_1360 or Q7M_567 or Q7M_653.
- 2 H(+) + arbutin 6-phosphate + Protein histidine <-> hydroquinone O-beta-D-glucopyranoside + Protein N(pi)-phospho-L-histidine in the intracellular. Protein-N(pai)-phosphohistidine:sugar N(pai)-phosphotransferase (EC 2.7.1.69), encoded by Q7M_567.
- 2 H(+) + salicin-6-phosphate + Protein histidine <-> salicin + Protein N(pi)-phospho-L-histidine in the intracellular. Protein-N(pai)-phosphohistidine:sugar N(pai)-phosphotransferase (EC 2.7.1.69), encoded by Q7M_567.
- 3-phosphonato-D-glyceroyl phosphate(4-) + ADP <-> 3-phospho-D-glycerate + ATP in the intracellular. ATP:3-phospho-D-glycerate 1-phosphotransferase (EC 2.7.2.3), encoded by Q7M_59.

Subsystem: Glycolysis / Gluconeogenesis